# Coenzyme metabolism > iron-sulfur cluster assembly machinery > mitochondrial ISC system > assembly phase > assembly factor (ISD11)

Organism: Fragaria vesca
Source: MapMan bin assignment (PLAZA 5.0)

Genes assigned to this bin (1):
- FvH4_6g47340

Identifier: 7.11.2.1.4
Parent bin: Coenzyme metabolism > iron-sulfur cluster assembly machinery > mitochondrial ISC system > assembly phase
